Organism: Sulfurihydrogenibium azorense Az-Fu1. Proteins placed by automatic annotation (unreviewed entries).

Sub-pathway: N(2)-acetyl-L-ornithine from L-glutamate
Step 1 of 4: amino-acid N-acetyltransferase (EC 2.3.1.1); glutamate N-acetyltransferase (EC 2.3.1.35). Genes: argJ (SULAZ_0452, C1DTK8)
  L-glutamate + acetyl-CoA = N-acetyl-L-glutamate + CoA + H(+) [RHEA:24292]
  N(2)-acetyl-L-ornithine + L-glutamate = N-acetyl-L-glutamate + L-ornithine [RHEA:15349]
Step 2 of 4: acetylglutamate kinase (EC 2.7.2.8). Genes: argB (SULAZ_1529, C1DWK7)
  N-acetyl-L-glutamate + ATP = N-acetyl-L-glutamyl 5-phosphate + ADP [RHEA:14629]
Step 3 of 4: N-acetyl-gamma-glutamyl-phosphate reductase (EC 1.2.1.38). Genes: argC (SULAZ_0442, C1DTJ7)
  N-acetyl-L-glutamate 5-semialdehyde + phosphate + NADP(+) = N-acetyl-L-glutamyl 5-phosphate + NADPH + H(+) [RHEA:21588]
Step 4 of 4: acetylornithine transaminase (EC 2.6.1.11). Genes: argD (SULAZ_0682, C1DU80)
  N(2)-acetyl-L-ornithine + 2-oxoglutarate = N-acetyl-L-glutamate 5-semialdehyde + L-glutamate [RHEA:18049]

Sub-pathway: carbamoyl phosphate from bicarbonate
Step 1 of 1: carbamoyl-phosphate synthase (glutamine-hydrolyzing) (EC 6.3.5.5). Genes: carA (SULAZ_0156, C1DXP1)
  hydrogencarbonate + L-glutamine + 2 ATP + H2O = carbamoyl phosphate + L-glutamate + 2 ADP + phosphate + 2 H(+) [RHEA:18633]
  L-glutamine + H2O = L-glutamate + NH4(+) [RHEA:15889]

Sub-pathway: L-arginine from L-ornithine and carbamoyl phosphate
Step 2 of 3: argininosuccinate synthase (EC 6.3.4.5). Genes: argG (SULAZ_0582, C1DTY1)
  L-citrulline + L-aspartate + ATP = 2-(N(omega)-L-arginino)succinate + AMP + diphosphate + H(+) [RHEA:10932]
Step 3 of 3: argininosuccinate lyase (EC 4.3.2.1). Genes: argH (SULAZ_1066, C1DVA2)
  2-(N(omega)-L-arginino)succinate = fumarate + L-arginine [RHEA:24020]

Pathway: L-arginine biosynthesis (amino-acid biosynthesis) in Sulfurihydrogenibium azorense Az-Fu1.
